A KEGG organism pathway
Organism: Neurospora tetrasperma (Eukaryotes > Fungi > Ascomycetes > Sordariomycetes)
Genes are placed on KEGG's reference pathway by orthology. The organism may not use every step.

Reactions
  trans,trans-Farnesyl diphosphate => Presqualene diphosphate. 2 trans,trans-Farnesyl diphosphate <=> Diphosphate + Presqualene diphosphate (R00702, EC 2.5.1.21). Catalysed by farnesyl-diphosphate farnesyltransferase: NEUTE1DRAFT_67078 (NEUTE1DRAFT67078).
  Presqualene diphosphate => Squalene. Presqualene diphosphate + NADPH + H+ <=> Diphosphate + Squalene + NADP+ (R02872, EC 2.5.1.21). Catalysed by farnesyl-diphosphate farnesyltransferase: NEUTE1DRAFT_67078.
  Squalene => (S)-2,3-Epoxysqualene. Squalene + Oxygen + [Reduced NADPH---hemoprotein reductase] <=> (S)-2,3-Epoxysqualene + [Oxidized NADPH---hemoprotein reductase] + H2O (R02874, EC 1.14.14.17). Catalysed by squalene monooxygenase: NEUTE1DRAFT_116406 (NEUTE1DRAFT116406).

The pathway described above: Sesquiterpenoid and triterpenoid biosynthesis - Neurospora tetrasperma
KEGG pathway nte00909
Class: Metabolism > Metabolism of terpenoids and polyketides
